Pathway: Ether lipid metabolism - Streptomyces cyclosori cg36
KEGG pathway aliq00565
Organism: Streptomyces cyclosori cg36
Genes are placed on KEGG's reference pathway by orthology. The organism may not use every step.
Only part of this genome's gene assignments is listed here.
Class: Metabolism > Lipid metabolism

## Reactions
- O-1-Alk-1-enyl-2-acyl-sn-glycero-3-phosphoethanolamine => 1-Alkenyl-2-acylglycerol. O-1-Alk-1-enyl-2-acyl-sn-glycero-3-phosphoethanolamine + H2O <=> 1-Alkenyl-2-acylglycerol + Ethanolamine phosphate (R07381, EC 3.1.4.3). Catalysed by phospholipase C: AB5J87_01265.
